1-deoxy-D-xylulose 5-phosphate biosynthesis in Niabella ginsenosidivorans

Class: Metabolic intermediate biosynthesis. Proteins placed by automatic annotation (unreviewed entries).

Sub-pathway: 1-deoxy-D-xylulose 5-phosphate from D-glyceraldehyde 3-phosphate and pyruvate
Step 1 of 1: 1-deoxy-D-xylulose-5-phosphate synthase (EC 2.2.1.7). Genes: dxs (A8C56_03680, A0A1A9I0E5)
  D-glyceraldehyde 3-phosphate + pyruvate + H(+) = 1-deoxy-D-xylulose 5-phosphate + CO2 [RHEA:12605]
